EMBL GEMs Bacillus coahuilensis m4 4: Cysteine Metabolism
Organism: Bacillus coahuilensis m4 4
13 reactions and 13 genes.
The model file names no subsystems; reactions are grouped by the subsystem or pathway that their identifiers have in BiGG, VMH, KEGG or MetaCyc, so a group may be only a fragment of its pathway.

1. Alanyl aminopeptidase (cys-gly) (AMPTASECG), EC 3.4.13.18
   Cys-Gly + H2O -> L-Cysteine + Glycine  (cytosol)
   Genes: WP_010173270.1 or WP_010173822.1 or WP_010174547.1

2. Cysteine synthase  Thiosulfate (AHSERL4), EC 2.5.1.47, 2.5.1.49, 4.2.99.8
   O-Acetyl-L-serine + Reduced thioredoxin + Thiosulfate <-> Acetate + L-Cysteine + H+ + Sulfite + Oxidized thioredoxin  (cytosol)
   Genes: WP_010169510.1

3. Cysteine Desulfhydrase (CYSDS), EC 4.4.1.8
   L-Cysteine + H2O -> Hydrogen sulfide + Ammonium + Pyruvate  (cytosol)
   Genes: WP_010174416.1

4. Cysteine synthase (CYSS), EC 2.5.1.65
   O-Acetyl-L-serine + Hydrogen sulfide -> Acetate + L-Cysteine + H+  (cytosol)
   Genes: WP_010174207.1

5. Cysteine desulfurase (CYSDSF)
   L-Cysteine -> L-Alanine + Sulfur  (cytosol)
   Genes: WP_010173822.1

6. Cysteine synthase (CYSS_2), EC 2.5.1.47, 2.5.1.65
   O-Acetyl-L-serine + Hydrogen sulfide -> Acetate + L-Cysteine  (cytosol)
   Genes: WP_010169510.1

7. Sulfite reductase  NADPH2 (SULR), EC 1.8.1.2
   5 H+ + 3 NADPH + Sulfite -> 3 H2O + Hydrogen sulfide + 3 NADP+  (cytosol)
   Genes: WP_010171224.1

8. Sulfate adenyltransferase (SADT2), EC 2.7.7.4
   ATP + GTP + H2O + Sulfate -> Adenosine 5'-phosphosulfate + GDP + Phosphate + Diphosphate  (cytosol)
   Genes: WP_010170021.1

9. Adenylyl-sulfate kinase (ADSK), EC 2.7.1.25
   Adenosine 5'-phosphosulfate + ATP -> ADP + H+ + 3'-Phosphoadenylyl sulfate  (cytosol)
   Genes: WP_010175457.1

10. Phosphoadenylyl-sulfate reductase (thioredoxin) (PAPSR), EC 1.8.4.8
   3'-Phosphoadenylyl sulfate + Reduced thioredoxin -> 2 H+ + Adenosine 3',5'-bisphosphate + Sulfite + Oxidized thioredoxin  (cytosol)
   Genes: WP_010174232.1

11. 3',5'-bisphosphate nucleotidase (BPNT), EC 3.1.3.7
   H2O + Adenosine 3',5'-bisphosphate -> AMP + Phosphate  (cytosol)

12. Serine O-acetyltransferase (SERAT), EC 2.3.1.30
   Acetyl-CoA + L-Serine <-> O-Acetyl-L-serine + CoA  (cytosol)
   Genes: WP_010170050.1 or WP_010171535.1

13. O-acetyl-L-serine sulfhydrylase (SLCYSS), EC 2.5.1.47
   O-Acetyl-L-serine + Thiosulfate -> Acetate + S-Sulfo-L-cysteine  (cytosol)
   Genes: WP_010169510.1 or WP_010172476.1